Organism: Candidatus Mesenet longicola. Proteins placed by automatic annotation (unreviewed entries).

Sub-pathway: phosphatidylglycerol from CDP-diacylglycerol
Step 2 of 2: phosphatidylglycerophosphatase (EC 3.1.3.27). Genes: sL5_08140 (A0A8J3HYD1)
  a 1,2-diacyl-sn-glycero-3-phospho-(1'-sn-glycero-3'-phosphate) + H2O = a 1,2-diacyl-sn-glycero-3-phospho-(1'-sn-glycerol) + phosphate [RHEA:33751]

Pathway: phosphatidylglycerol biosynthesis (phospholipid metabolism) in Candidatus Mesenet longicola.
